AGORA2 Mycobacterium abscessus subsp bolletii BD: Glutathione metabolism
Organism: Mycobacterium abscessus subsp bolletii BD
5 reactions and 9 genes.
Reactions are grouped by the subsystem they have in other AGORA2 strains.

1. (5-Glutamyl)-peptide:amino-acid 5-glutamyltransferase, EC 2.3.2.2
   L-3-Cyanoalanine + L-glutamate + H+ <-> gamma-Glutamyl-beta-cyanoalanine + H2O  (cytoplasm)
   Genes: Mycobacterium_abscessus_subsp_bolletii_BD__.RAST.CDS.2675 or Mycobacterium_abscessus_subsp_bolletii_BD__.RAST.CDS.634
   MetaNetX MNXR74185

2. (5-Glutamyl)-peptide:amino-acid 5-glutamyltransferase, EC 2.3.2.2
   L-3-Cyanoalanine + L-glutamate + 2 H+ -> gamma-Glutamyl-3-aminopropiononitrile + CO2 + H2O  (cytoplasm)
   Genes: Mycobacterium_abscessus_subsp_bolletii_BD__.RAST.CDS.634 or Mycobacterium_abscessus_subsp_bolletii_BD__.RAST.CDS.2675
   MetaNetX MNXR79647

3. Alanyl Aminopeptidase (Cys-Gly), EC 3.4.11.1, 3.4.11.2, 3.4.11.23, 3.4.13.-, 3.4.13.18
   L-cysteinylglycine + H2O -> L-cysteine + Glycine  (cytoplasm)
   Genes: Mycobacterium_abscessus_subsp_bolletii_BD__.RAST.CDS.3075 or Mycobacterium_abscessus_subsp_bolletii_BD__.RAST.CDS.3830 or Mycobacterium_abscessus_subsp_bolletii_BD__.RAST.CDS.104 or Mycobacterium_abscessus_subsp_bolletii_BD__.RAST.CDS.1890 or Mycobacterium_abscessus_subsp_bolletii_BD__.RAST.CDS.2725 or Mycobacterium_abscessus_subsp_bolletii_BD__.RAST.CDS.1602
   Rhea 28786; KEGG R00899; MetaNetX MNXR95828

4. Gamma-glutamyltransferase, EC 2.3.2.2
   L-cysteinylglycine + L-glutamate -> Reduced glutathione + H2O  (cytoplasm)
   Genes: Mycobacterium_abscessus_subsp_bolletii_BD__.RAST.CDS.634 or Mycobacterium_abscessus_subsp_bolletii_BD__.RAST.CDS.2675
   MetaNetX MNXR31648

5. Glutathione Peroxidase, EC 1.11.1.9
   2 Reduced glutathione + Hydrogen peroxide -> Oxidized glutathione + 2 H2O  (cytoplasm)
   Genes: Mycobacterium_abscessus_subsp_bolletii_BD__.RAST.CDS.643
   MetaNetX MNXR2828

Genes: Mycobacterium_abscessus_subsp_bolletii_BD__.RAST.CDS.2675, Mycobacterium_abscessus_subsp_bolletii_BD__.RAST.CDS.634, Mycobacterium_abscessus_subsp_bolletii_BD__.RAST.CDS.3075, Mycobacterium_abscessus_subsp_bolletii_BD__.RAST.CDS.3830, Mycobacterium_abscessus_subsp_bolletii_BD__.RAST.CDS.104, Mycobacterium_abscessus_subsp_bolletii_BD__.RAST.CDS.1890, Mycobacterium_abscessus_subsp_bolletii_BD__.RAST.CDS.2725, Mycobacterium_abscessus_subsp_bolletii_BD__.RAST.CDS.1602, Mycobacterium_abscessus_subsp_bolletii_BD__.RAST.CDS.643